One subsystem of 698956.3 (emmamglass/bacterialvaginosis_interactions), a genome-scale metabolic model of Gardnerella lacydonensis: 7 reactions and 7 genes.
The model file names no subsystems; reactions are grouped by the subsystem or pathway that their identifiers have in BiGG, VMH, KEGG or MetaCyc, so a group may be only a fragment of its pathway.
The model names genes by KEGG entries, such as gvh:HMPREF9231_0874. These are probably homologs, not this organism's own genes.

reaction | equation | compartment | EC | gene rule | PMID
2-Dehydro-3-Deoxy-D-Pentonate Glycolaldehyde-Lyase (Pyruvate-Forming) | 2-Dehydro-3-deoxy-D-xylonate <-> Pyruvate + Glycolaldehyde | cytosol | 4.1.2.28 | gvh:HMPREF9231_0874 or est:DN752_12410 | -
L-Arabinose aldose-ketose-isomerase | alpha-L-Arabinose <-> L-Ribulose | cytosol | 5.3.1.4 | gvh:HMPREF9231_1181 | -
ATP:L-ribulose 5-phosphotransferase | ATP + L-Ribulose <-> L-ribulose-5-phosphate + ADP + H+ | cytosol | 2.7.1.16 | lpl:lp_3556 | -
L-ribulose-5-phosphate 4-epimerase | L-ribulose-5-phosphate <-> D-Xylulose5-phosphate | cytosol | 5.1.3.4 | gvh:HMPREF9231_1182 | -
Xylulokinase | D-Lyxulose + ATP <-> ADP + H+ + D-Xylulose5-phosphate | cytosol | 2.7.1.17 | gvg:HMPREF0421_21244 | -
GALU | UTP + Glucose-1-phosphate <-> PPi + UDP-glucose | cytosol | 2.7.7.9 | gvh:HMPREF9231_0746 | -
ATP:D-ribulose 5-phosphotransferase | alpha-D-Ribulose + ATP <-> ADP + H+ + D-Ribulose5-phosphate | cytosol | 2.7.1.16 | lpl:lp_3556 | -

Subsystem: Pentose and glucuronate interconversions